# RNA processing > RNA homeostasis > mRNA stress granule formation > regulatory protein (AN)

Organism: Manihot esculenta
Source: MapMan bin assignment (MapMan store resource 540)

Genes assigned to this bin (2):
- LOC110615113 (C-terminal binding protein AN)
- manes.05g030100

Identifier: 16.4.9.7
Parent bin: RNA processing > RNA homeostasis > mRNA stress granule formation
